Lipooligosaccharide biosynthesis in Paraburkholderia susongensis

Class: Bacterial outer membrane biogenesis. Proteins placed by automatic annotation (unreviewed entries).

Other members. Genes: SAMN06265784_108211 (A0A1X7LSQ8)
